Protein modification > targeting peptide maturation > endomembrane system > signal peptidase (SPP)
Dioscorea dumetorum, MapMan bin assignment (PLAZA 5.0)

Identifier: 18.11.1.4
Parent bin: Protein modification > targeting peptide maturation > endomembrane system

Genes assigned to this bin (10):
DDU002G0525, DDU002G0530, DDU258G0029, DDU469G0139, DDU502G0004, DDU524G0061, DDU565G0370, DDU689G0513, DDU739G0428, DDU739G0569
